L-threonine biosynthesis in Colletotrichum simmondsii

Class: Amino-acid biosynthesis. Proteins placed by automatic annotation (unreviewed entries).

Sub-pathway: L-threonine from L-aspartate
Step 2 of 5: aspartate-semialdehyde dehydrogenase (EC 1.2.1.11). Genes: CSIM01_07164 (A0A135SE24)
  L-aspartate 4-semialdehyde + phosphate + NADP(+) = 4-phospho-L-aspartate + NADPH + H(+) [RHEA:24284]
Step 3 of 5: homoserine dehydrogenase (EC 1.1.1.3). Genes: CSIM01_12818 (A0A135T5Y5)
  L-homoserine + NADP(+) = L-aspartate 4-semialdehyde + NADPH + H(+) [RHEA:15761]
Step 4 of 5: homoserine kinase (EC 2.7.1.39). Genes: CSIM01_01778 (A0A135T4J2)
  L-homoserine + ATP = O-phospho-L-homoserine + ADP + H(+) [RHEA:13985]
Step 5 of 5: threonine synthase (EC 4.2.3.1). Genes: CSIM01_03058 (A0A135SL67)
  O-phospho-L-homoserine + H2O = L-threonine + phosphate [RHEA:10840]
